Pentose phosphate pathway in Psychroflexus halocasei DSM 23581
Subsystem of EMBL GEMs Psychroflexus halocasei DSM 23581, a genome-scale metabolic model of Psychroflexus halocasei DSM 23581. It holds 8 reactions and 7 genes.
The model file names no subsystems; reactions are grouped by the subsystem or pathway that their identifiers have in BiGG, VMH, KEGG or MetaCyc, so a group may be only a fragment of its pathway.

reaction | equation | compartment | EC | gene rule | PMID
G6PI: Glucose 6 phosphate isomerase | D-Glucose 6-phosphate <-> Beta D glucose 6 phosphate | cytosol | 5.3.1.9 | - | -
RPI: Ribose-5-phosphate isomerase | Alpha-D-Ribose 5-phosphate <-> D-Ribulose 5-phosphate | cytosol | 5.3.1.6 | WP_093244242.1 | -
RPE: Ribulose 5-phosphate 3-epimerase | D-Ribulose 5-phosphate <-> D-Xylulose 5-phosphate | cytosol | 5.1.3.1 | WP_093239881.1 | -
TKT1: Transketolase | Alpha-D-Ribose 5-phosphate + D-Xylulose 5-phosphate <-> Glyceraldehyde 3-phosphate + Sedoheptulose 7-phosphate | cytosol | 2.2.1.1 | WP_093244448.1 and WP_093244449.1 | -
TALA: Transaldolase | Glyceraldehyde 3-phosphate + Sedoheptulose 7-phosphate <-> D-Erythrose 4-phosphate + D-Fructose 6-phosphate | cytosol | 2.2.1.2 | WP_093240147.1 | -
FBA3: Sedoheptulose 1,7-bisphosphate D-glyceraldehyde-3-phosphate-lyase | Sedoheptulose 1,7-bisphosphate <-> Dihydroxyacetone phosphate + D-Erythrose 4-phosphate | cytosol | 4.1.2.13 | WP_093239570.1 | -
TKT2: Transketolase | D-Erythrose 4-phosphate + D-Xylulose 5-phosphate <-> D-Fructose 6-phosphate + Glyceraldehyde 3-phosphate | cytosol | 2.2.1.1 | WP_093244448.1 and WP_093244449.1 | -
PFK_3: Phosphofructokinase (s7p) | ATP + Sedoheptulose 7-phosphate -> ADP + H+ + Sedoheptulose 1,7-bisphosphate | cytosol | 2.7.1.11 | WP_093239253.1 | -